A KEGG organism pathway
Organism: Spirosoma pollinicola (Prokaryotes > Bacteria > Bacteroidota > Spirosoma)
The steps and any description are KEGG's general ones. This genome's genes are matched to them by orthology.

Reaction sequence 1
1) Sedoheptulose 7-phosphate <=> D-glycero-beta-D-manno-Heptose 7-phosphate (R05645, EC 5.3.1.28). Catalysed by D-sedoheptulose 7-phosphate isomerase: gmhA (CWM47_16075), CWM47_20175.
2) D-glycero-beta-D-manno-Heptose 7-phosphate => D-glycero-beta-D-manno-Heptose 1,7-bisphosphate. ATP + D-glycero-beta-D-manno-Heptose 7-phosphate <=> ADP + D-glycero-beta-D-manno-Heptose 1,7-bisphosphate (R05646, EC 2.7.1.167). Catalysed by D-glycero-beta-D-manno-heptose-7-phosphate kinase: CWM47_24275.
3) D-glycero-beta-D-manno-Heptose 1,7-bisphosphate => D-glycero-beta-D-manno-Heptose 1-phosphate. D-glycero-beta-D-manno-Heptose 1,7-bisphosphate + H2O <=> D-glycero-beta-D-manno-Heptose 1-phosphate + Orthophosphate (R05647, EC 3.1.3.82). Catalysed by D-glycero-D-manno-heptose 1,7-bisphosphate phosphatase: CWM47_35615.
4) D-glycero-beta-D-manno-Heptose 1-phosphate => ADP-D-glycero-beta-D-manno-heptose. ATP + D-glycero-beta-D-manno-Heptose 1-phosphate <=> Diphosphate + ADP-D-glycero-beta-D-manno-heptose (R05644, EC 2.7.7.70). Catalysed by D-glycero-beta-D-manno-heptose 1-phosphate adenylyltransferase: rfaE2 (CWM47_08630).
5) ADP-D-glycero-beta-D-manno-heptose <=> ADP-L-glycero-beta-D-manno-heptose (R05176, EC 5.1.3.20). Catalysed by ADP-L-glycero-D-manno-heptose 6-epimerase: rfaD (CWM47_08560).

Reaction sequence 2
1) D-Ribulose 5-phosphate <=> D-Arabinose 5-phosphate. D-Arabinose 5-phosphate <=> D-Ribulose 5-phosphate (R01530, EC 5.3.1.13). Catalysed by arabinose-5-phosphate isomerase: CWM47_27420.
2) D-Arabinose 5-phosphate => 3-Deoxy-D-manno-octulosonate 8-phosphate. 3-Deoxy-D-manno-octulosonate 8-phosphate + Orthophosphate <=> Phosphoenolpyruvate + D-Arabinose 5-phosphate + H2O (R03254, EC 2.5.1.55). Catalysed by 2-dehydro-3-deoxyphosphooctonate aldolase (KDO 8-P synthase): CWM47_00630.
3) 3-Deoxy-D-manno-octulosonate 8-phosphate => 3-Deoxy-D-manno-octulosonate. 3-Deoxy-D-manno-octulosonate 8-phosphate + H2O <=> 3-Deoxy-D-manno-octulosonate + Orthophosphate (R03350, EC 3.1.3.45). Catalysed by 3-deoxy-D-manno-octulosonate 8-phosphate phosphatase (KDO 8-P phosphatase): CWM47_00625, CWM47_16290.
4) 3-Deoxy-D-manno-octulosonate => CMP-3-deoxy-D-manno-octulosonate. CTP + 3-Deoxy-D-manno-octulosonate <=> Diphosphate + CMP-3-deoxy-D-manno-octulosonate (R03351, EC 2.7.7.38). Catalysed by 3-deoxy-manno-octulosonate cytidylyltransferase (CMP-KDO synthetase): kdsB (CWM47_00620).

Reaction sequence 3
1) D-Glucose 1-phosphate => dTDP-glucose. dTTP + D-Glucose 1-phosphate <=> Diphosphate + dTDP-glucose (R02328, EC 2.7.7.24). Catalysed by glucose-1-phosphate thymidylyltransferase: rfbA (CWM47_16025).
2) dTDP-glucose => dTDP-4-oxo-6-deoxy-D-glucose. dTDP-glucose <=> dTDP-4-oxo-6-deoxy-D-glucose + H2O (R06513, EC 4.2.1.46). Catalysed by dTDP-glucose 4,6-dehydratase: CWM47_12210, rfbB (CWM47_16020).
3) dTDP-4-oxo-6-deoxy-D-glucose <=> dTDP-4-dehydro-beta-L-rhamnose (R06514, EC 5.1.3.13). Catalysed by dTDP-4-dehydrorhamnose 3,5-epimerase: rfbC (CWM47_09330).
4) dTDP-4-dehydro-beta-L-rhamnose => dTDP-L-rhamnose. dTDP-L-rhamnose + NADP+ <=> dTDP-4-dehydro-beta-L-rhamnose + NADPH + H+ (R02777, EC 1.1.1.133). Catalysed by dTDP-4-dehydrorhamnose reductase: CWM47_26690.

Reaction sequence 4
1) GDP-mannose => GDP-4-dehydro-6-deoxy-D-mannose. GDP-mannose <=> GDP-4-dehydro-6-deoxy-D-mannose + H2O (R00888, EC 4.2.1.47). Catalysed by GDPmannose 4,6-dehydratase: gmd (CWM47_11180), CWM47_26350.
2) GDP-4-dehydro-6-deoxy-D-mannose => GDP-L-fucose. GDP-L-fucose + NADP+ <=> GDP-4-dehydro-6-deoxy-D-mannose + NADPH + H+ (R05692, EC 1.1.1.271). Catalysed by GDP-L-fucose synthase: CWM47_15395.

Reaction sequence 5 (genes listed for only part of it)
1) Sedoheptulose 7-phosphate <=> D-glycero-alpha-D-manno-Heptose 7-phosphate (R09769, EC 5.3.1.28). Catalysed by D-sedoheptulose 7-phosphate isomerase: gmhA, CWM47_20175.
2) D-glycero-alpha-D-manno-Heptose 7-phosphate => D-glycero-alpha-D-manno-Heptose 1,7-bisphosphate. D-glycero-alpha-D-manno-Heptose 7-phosphate + ATP <=> D-glycero-alpha-D-manno-Heptose 1,7-bisphosphate + ADP (R09770, EC 2.7.1.168). Catalysed by D-glycero-alpha-D-manno-heptose-7-phosphate kinase: CWM47_28690.
3) D-glycero-alpha-D-manno-Heptose 1,7-bisphosphate => D-glycero-alpha-D-manno-Heptose 1-phosphate. D-glycero-alpha-D-manno-Heptose 1,7-bisphosphate + H2O <=> D-glycero-alpha-D-manno-Heptose 1-phosphate + Orthophosphate (R09771, EC 3.1.3.83). Catalysed by D-glycero-D-manno-heptose 1,7-bisphosphate phosphatase: CWM47_35615.
4) D-glycero-alpha-D-manno-Heptose 1-phosphate => GDP-D-glycero-alpha-D-manno-heptose. Reaction R09772. No gene is listed for this step.

Reaction sequence 6 (genes listed for only part of it)
1) UDP-N-acetyl-alpha-D-glucosamine => UDP-N-acetyl-2-amino-2-deoxy-D-glucuronate. UDP-N-acetyl-alpha-D-glucosamine + 2 NAD+ + H2O <=> UDP-N-acetyl-2-amino-2-deoxy-D-glucuronate + 2 NADH + 2 H+ (R00421, EC 1.1.1.136). Catalysed by UDP-N-acetyl-D-glucosamine/UDP-N-acetyl-D-galactosamine dehydrogenase: CWM47_29115.
2) UDP-N-acetyl-2-amino-2-deoxy-D-glucuronate <=> UDP-N-acetyl-D-galactosaminuronic acid. Reaction R08706. No gene is listed for this step.
3) From the substrate of step 1: UDP-N-acetyl-alpha-D-glucosamine => UDP-N-acetyl-D-galactosamine. Reaction R00418. No gene is listed for this step.
4) UDP-N-acetyl-D-galactosamine => UDP-N-acetyl-D-galactosaminuronic acid. UDP-N-acetyl-D-galactosamine + 2 NAD+ + H2O <=> UDP-N-acetyl-D-galactosaminuronic acid + 2 NADH + 2 H+ (R06894, EC 1.1.1.-). Catalysed by UDP-N-acetyl-D-glucosamine/UDP-N-acetyl-D-galactosamine dehydrogenase: CWM47_29115.

Further reactions
- UDP-N-acetyl-alpha-D-glucosamine => UDP-2-acetamido-2,6-dideoxy-beta-L-arabino-hexos-4-ulose. UDP-N-acetyl-alpha-D-glucosamine <=> UDP-2-acetamido-2,6-dideoxy-beta-L-arabino-hexos-4-ulose + H2O (R09697, EC 4.2.1.115). Catalysed by UDP-N-acetylglucosamine 4,6-dehydratase: pseB (CWM47_05795).
- UDP-glucose => UDP-glucuronate. UDP-glucose + H2O + 2 NAD+ <=> UDP-glucuronate + 2 NADH + 2 H+ (R00286, EC 1.1.1.22). Catalysed by UDPglucose 6-dehydrogenase: CWM47_12215.
- Pseudaminic acid => CMP-pseudaminic acid. Pseudaminic acid + CTP <=> CMP-pseudaminic acid + Diphosphate (R09843, EC 2.7.7.81). Catalysed by pseudaminic acid cytidylyltransferase: pseF (CWM47_05770).
- CDP-3,6-dideoxy-D-glucose <=> CDP-3,6-dideoxy-D-mannose (R04266, EC 5.1.3.10). Catalysed by CDP-paratose 2-epimerase: CWM47_14810, CWM47_25525.
- UDP-N-acetyl-alpha-D-glucosamine <=> UDP-N-acetyl-D-mannosamine (R00420, EC 5.1.3.14). Catalysed by UDP-N-acetylglucosamine 2-epimerase (non-hydrolysing): CWM47_29085.
- D-Mannose 1-phosphate <=> GDP-mannose. GTP + D-Mannose 1-phosphate <=> Diphosphate + GDP-mannose (R00885, EC 2.7.7.13). Catalysed by mannose-1-phosphate guanylyltransferase: CWM47_14875.
- D-Glucose 1-phosphate <=> UDP-glucose. UTP + D-Glucose 1-phosphate <=> Diphosphate + UDP-glucose (R00289, EC 2.7.7.9). Catalysed by UTP--glucose-1-phosphate uridylyltransferase: CWM47_12745, galU (CWM47_28685).

Compounds on the reference map, across all species
UDP-glucose; UDP-N-acetyl-alpha-D-glucosamine; UDP-alpha-D-galactose; D-Fructose 6-phosphate; GDP-mannose; D-Glucose 1-phosphate; CMP-N-acetylneuraminate; UDP-glucuronate; UDP-N-acetyl-D-galactosamine; N-Acetylneuraminate; D-Mannose 6-phosphate; GDP-L-fucose; CDP-glucose; UDP-D-galacturonate; D-Mannose 1-phosphate; N-Acetyl-D-mannosamine; dTDP-4-dehydro-beta-L-rhamnose; dTDP-glucose; UDP-N-acetyl-D-mannosamine; CDP-4-dehydro-6-deoxy-D-glucose; GDP-4-dehydro-6-deoxy-D-mannose; CDP-abequose; UDP-L-iduronate; GDP-6-deoxy-D-talose; GDP-6-deoxy-D-mannose; dTDP-6-deoxy-beta-L-talose; dTDP-L-rhamnose; CDP-3,6-dideoxy-D-glucose; CDP-3,6-dideoxy-D-mannose; UDP-alpha-D-galactofuranose; dTDP-4-amino-4,6-dideoxy-D-glucose; CDP-4-dehydro-3,6-dideoxy-D-glucose; dTDP-4-amino-4,6-dideoxy-D-galactose; N-Acetyl-alpha-D-glucosamine 1-phosphate; UDP-N-acetyl-2-amino-2-deoxy-D-glucuronate; UDP-2-acetamido-4-dehydro-2,6-dideoxyglucose; UDP-2-acetamido-4-amino-2,4,6-trideoxy-alpha-D-glucose; dTDP-4-acetamido-4,6-dideoxy-D-glucose; UDP-N-acetyl-D-mannosaminouronate; dTDP-D-fucose; dTDP-4-oxo-6-deoxy-D-glucose; dTDP-3-oxo-6-deoxy-D-glucose; dTDP-3-amino-3,6-dideoxy-D-glucose; UDP-N-acetyl-D-galactosaminuronic acid; CDP-4-dehydro-3,6-dideoxy-D-glucose epimer; CDP-ascarylose; UDP-2,3-diacetamido-2,3-dideoxy-alpha-D-glucuronate; UDP-2,3-diacetamido-2,3-dideoxy-alpha-D-mannuronate; UDP-2-acetamido-2,6-dideoxy-beta-L-arabino-hexos-4-ulose; dTDP-3-amino-3,6-dideoxy-alpha-D-galactopyranose; dTDP-3-dehydro-6-deoxy-alpha-D-galactopyranose; UDP-4-amino-4,6-dideoxy-N-acetyl-beta-L-altrosamine; UDP-2,4-bis(acetamido)-2,4,6-trideoxy-beta-L-altropyranose; 2,4-Bis(acetamido)-2,4,6-trideoxy-beta-L-altropyranose; Pseudaminic acid; CMP-pseudaminic acid; dTDP-3-acetamido-3,6-dideoxy-alpha-D-galactopyranose; UDP-2-acetamido-3-amino-2,3-dideoxy-alpha-D-glucuronate; UDP-2-acetamido-2-deoxy-alpha-D-ribo-hex-3-uluronate; dTDP-4-acetamido-4,6-dideoxy-alpha-D-galactose; GDP-4-dehydro-3,6-dideoxy-alpha-D-mannose; GDP-beta-L-colitose; GDP-4-amino-4,6-dideoxy-alpha-D-mannose; GDP-4-acetamido-4,6-dideoxy-alpha-D-mannose; dTDP-alpha-D-fucofuranose; UDP-2-acetamido-2,6-dideoxy-beta-L-talose; UDP-2-acetamido-2,6-dideoxy-beta-L-lyxo-4-hexulose; UDP-N-acetyl-beta-L-fucosamine; UDP-2-acetamido-2-deoxy-alpha-D-galacturonamide; UDP-2,3-dideoxy-2-acetamido-3-acetamidino-alpha-D-mannuronic acid; UDP-2-acetamido-4-(D-alanylamino)-2,4,6-trideoxy-alpha-D-glucopyranose; UDP-2-acetamido-4-(D-alanylamino)-2,4,6-trideoxy-alpha-D-mannopyranose; 2-Acetamido-4-(D-alanylamino)-2,4,6-trideoxy-D-mannopyranose; 5-N-Acetyl-7-N-(D-alanyl)-legionaminic acid; CMP-5-N-acetyl-7-N-(D-alanyl)-legionaminic acid; UDP-2,4-diacetamido-2,4,6-trideoxy-beta-L-idose; UDP-2,4-diacetamido-2,4,6-trideoxy-beta-L-gulose; 2,4-Diacetamido-2,4,6-trideoxy-beta-L-gulose; 5,7-Diacetamido-3,5,7,9-tetradeoxy-L-glycero-D-galacto-non-2-ulosonic acid; CMP-5,7-diacetamido-3,5,7,9-tetradeoxy-L-glycero-D-galacto-non-2-ulosonic acid; dTDP-3-acetamido-3,6-dideoxy-alpha-D-glucose; UDP-2-acetamido-2,6-dideoxy-beta-L-mannose; UDP-2-acetamido-2,6-dideoxy-beta-L-glucose; UDP-2-acetamido-2,6-dideoxy-alpha-D-galactose; UDP-2-acetamido-2,6-dideoxy-alpha-D-glucose; UDP-2,6-dideoxy-2-acetamidino-beta-L-galactose; UDP-4-amino-4,6-dideoxy-N-acetyl-beta-L-idosamine; GDP-N-formyl-alpha-D-perosamine; UDP-2-acetamido-4-amino-2,4,6-trideoxy-D-galactose; UDP-2-acetamido-2-deoxy-L-altruronic acid

This pathway is O-Antigen nucleotide sugar biosynthesis - Spirosoma pollinicola.
KEGG pathway spir00541
Class: Metabolism > Glycan biosynthesis and metabolism

The O-antigen is a repetitive glycan polymer with a repeat unit of two to six sugar residues, and comprises the outermost and immunogenic domain of the lipopolysaccharide (map00540). Most of the sugar residues are derived from nucleotide sugars and the genes for their biosynthesis seem to be well conserved among Gram-negative bacterial species. They include UDP-sugars synthesized from Glc-1P via UDP-Glc or from GlcNAc-1P via UDP-GlcNAc, GDP-sugars synthesized from Fru-6P via GDP-Man, and dTDP-sugars and CDP-sugars synthesized from Glc-1P via dTDP-Glc and CDP-Glc, respectively. CMP-sugars are also synthesized from UDP-GlcNAc. The O-antigen nucleotide sugar biosynthesis genes often form gene clusters with glycosyltransferase genes and other processing genes such as for translocation and polymerization.

Modules complete in this genome
- CMP-KDO biosynthesis, ribulose-5P => CMP-KDO (M00063)
- ADP-LDmanHep biosynthesis, sedoheptulose-7P => ADP-LDmanHep (M00064)
- dTDP-L-Rha biosynthesis, Glc-1P => dTDP-L-Rha (M00793)
- GDP-L-Fuc biosynthesis, GDP-Man => GDP-L-Fuc (M01016)

Related pathways
- Amino sugar and nucleotide sugar metabolism
